acetate conversion to acetyl-CoA

Organism: Boechera stricta
Source: BstrictaCyc enzyme list, placed on PMN pathways by enzyme name (computationally predicted pathway/genome database)

Identifier: PWY0-1313
Synonyms: acetic acid conversion to acetyl-CoA
Pathway class: Carboxylic Acid Degradation
Evidence in the reference record: experimental

Summary (from the reference record of this pathway):
This pathway is widely spread, and is found in archaea, bacteria and eukarya.

When halophilic archaebacteria grow on glucose they form acetate which is excreted into the medium. This conversion is catalyzed by the enzyme acetate-CoA ligase (ADP-forming) (see acetate formation from acetyl-CoA II). In stationary phase the cells consume the excreted acetate, in a pathway that involves its conversion back to acetyl-CoA. This reverse reaction is not catalyzed by acetate-CoA ligase (ADP-forming), but by acetyl-CoA synthetase (AMP-forming) [PMID 11409546].

In yeasts, respiratory dissimilation of pyruvate is initiated by its conversion into acetyl-CoA, which occurs either a direct reaction catalyzed by the mitochondrial pyruvate dehydrogenase complex, or via an indirect route, involving pyruvate decarboxylase, acetaldehyde dehydrogenase and acetyl-coenzyme A synthetase [PMID 13522696, 8012582].

Acetate plays multiple roles in the metabolism of Escherichia coli K-12. In the absence of other substrates acetate can serve as a total source of carbon and energy. The acs pathway (named after the acs gene, which encodes acetyl-CoA synthetase (AMP-forming) in this organism) is an inducible pathway that plays a major role in the aerobic utilization of acetate. Mutant strains blocked in the acs pathway grow poorly on acetate. Mutants blocked in both pathways are unable to grow on acetate. Because it is a high-affinity system, the acs pathway is the major scavenger of acetate when extracellular concentrations of it are low. It also enables Escherichia coli to utilize propanoate. Reviewed in Clark, D.P. and John E. Cronan. EcoSal module 3.4.4 [ECOSAL].

Reactions in order:
1. coenzyme A + acetate + ATP <=> acetyl-CoA + diphosphate + AMP (EC 6.2.1.1; ACETATE--COA-LIGASE-RXN)
   enzyme: acetyl-CoA synthetase (AMP-forming), encoded by Bostr.10199s0139, Bostr.9638s0011, Bostr.28625s0002, Bostr.6758s0041

Genes (4): Bostr.10199s0139, Bostr.9638s0011, Bostr.28625s0002, Bostr.6758s0041
